Organism: Virgibacillus salinus. Proteins placed by automatic annotation (unreviewed entries).

Member: glycerol-3-phosphate dehydrogenase [NAD(P)(+)] (EC 1.1.1.94); glycerol-3-phosphate dehydrogenase (NAD(+)) (EC 1.1.1.8). Genes: gpsA (SAMN05216231_1863, A0A1H1BQP1)
  sn-glycerol 3-phosphate + NAD(+) = dihydroxyacetone phosphate + NADH + H(+) [RHEA:11092]
  sn-glycerol 3-phosphate + NADP(+) = dihydroxyacetone phosphate + NADPH + H(+) [RHEA:11096]
Member: heptaprenylglyceryl phosphate synthase (EC 2.5.1.n9). Genes: pcrB (SAMN05216231_3665, A0A1H1GDL7)
  sn-glycerol 1-phosphate + all-trans-heptaprenyl diphosphate = 3-heptaprenyl-sn-glycero-1-phosphate + diphosphate [RHEA:33495]

Pathway: glycerophospholipid metabolism (membrane lipid metabolism) in Virgibacillus salinus.
